# Protein homeostasis > ubiquitin-proteasome system > ubiquitin-fold protein conjugation > ubiquitin conjugation (ubiquitylation) > polyubiquitination > ligating E3 protein (RGLG)

Organism: Glycine max
Source: MapMan bin assignment (PLAZA 5.0)

Genes assigned to this bin (16):
Glyma.19G124300 LOC100776002 LOC100787033 LOC100790153 LOC100790800 LOC100790937 LOC100791316 LOC100792260 LOC100795579 LOC100798816 LOC100799565 LOC100800161 LOC100803177 LOC100809850 LOC100819098 LOC100820356

Identifier: 19.2.2.1.5.2
Parent bin: Protein homeostasis > ubiquitin-proteasome system > ubiquitin-fold protein conjugation > ubiquitin conjugation (ubiquitylation) > polyubiquitination
